Chromatin organisation > DNA methylation > cytosine methylation reader activities > methylation reader (MBD10-11)
Avicennia marina, MapMan bin assignment (PLAZA 5.0)

Identifier: 12.5.4.3
Parent bin: Chromatin organisation > DNA methylation > cytosine methylation reader activities

Genes assigned to this bin (3):
- MSTRG.18789
- MSTRG.21012
- MSTRG.4709
